# Solute transport > primary active transport > VHP PPase family > proton-translocating pyrophosphatase (VHP2)

Organism: Spirodela polyrhiza
Source: MapMan bin assignment (MapMan store resource 545)

Genes assigned to this bin (1):
- spipo1g0016600

Identifier: 24.1.4.2
Parent bin: Solute transport > primary active transport > VHP PPase family
